Pathway: Streptomycin biosynthesis - Rothia amarae
KEGG pathway rama00521
Organism: Rothia amarae (Prokaryotes > Bacteria > Actinomycetota > Rothia)
Genes are placed on KEGG's reference pathway by orthology. The organism may not use every step.
Only part of this genome's gene assignments is listed here.
Class: Metabolism > Biosynthesis of other secondary metabolites

[dTDP-L-Rha biosynthesis, Glc-1P => dTDP-L-Rha (module M00793, complete in this genome)]
1. D-Glucose 1-phosphate => dTDP-glucose. dTTP + D-Glucose 1-phosphate <=> Diphosphate + dTDP-glucose (R02328, EC 2.7.7.24). Catalysed by glucose-1-phosphate thymidylyltransferase: rfbA (IDM48_08655).
2. dTDP-glucose => dTDP-4-oxo-6-deoxy-D-glucose. dTDP-glucose <=> dTDP-4-oxo-6-deoxy-D-glucose + H2O (R06513, EC 4.2.1.46). Catalysed by dTDP-glucose 4,6-dehydratase: rfbB (IDM48_08650).
3. dTDP-4-oxo-6-deoxy-D-glucose <=> dTDP-4-dehydro-beta-L-rhamnose (R06514, EC 5.1.3.13). Catalysed by dTDP-4-dehydrorhamnose 3,5-epimerase/reductase: rfbD (IDM48_08645).
4. dTDP-4-dehydro-beta-L-rhamnose => dTDP-L-rhamnose. dTDP-L-rhamnose + NADP+ <=> dTDP-4-dehydro-beta-L-rhamnose + NADPH + H+ (R02777, EC 1.1.1.133). Catalysed by dTDP-4-dehydrorhamnose 3,5-epimerase/reductase: rfbD.

[Modules complete in this genome]
  dTDP-L-Rha biosynthesis, Glc-1P => dTDP-L-Rha (M00793)
